D-Amino acid metabolism - Streptomyces xanthophaeus
KEGG pathway sxt00470
Organism: Streptomyces xanthophaeus (Prokaryotes > Bacteria > Actinomycetota > Streptomyces)
Genes are placed on KEGG's reference pathway by orthology. The organism may not use every step.
Class: Metabolism > Metabolism of other amino acids

[Reactions]
* cis-4-Hydroxy-D-proline => 1-Pyrroline-4-hydroxy-2-carboxylate. cis-4-Hydroxy-D-proline + Acceptor <=> 1-Pyrroline-4-hydroxy-2-carboxylate + Reduced acceptor (R11428, EC 1.5.99.-). Catalysed by D-hydroxyproline dehydrogenase subunit beta: hcnC_2 (KPP03845_105648); D-hydroxyproline dehydrogenase subunit alpha: hcnB (KPP03845_105650).
* 1-Pyrroline-4-hydroxy-2-carboxylate => 2,5-Dioxopentanoate. 1-Pyrroline-4-hydroxy-2-carboxylate + H2O <=> 2,5-Dioxopentanoate + Ammonia (R02280, EC 3.5.4.22). Catalysed by 1-pyrroline-4-hydroxy-2-carboxylate deaminase: dapAL (KPP03845_105651).
* D-Arginine => D-Ornithine. D-Arginine + H2O <=> D-Ornithine + Urea (R02458, EC 3.5.3.10). Catalysed by guanidinobutyrase / D-arginase: gbh (KPP03845_102922).
* L-Alanine <=> D-Alanine (R00401, EC 5.1.1.1). Catalysed by alanine racemase: alr (KPP03845_104538).
* D-Alanine => D-Alanyl-D-alanine. ATP + 2 D-Alanine <=> ADP + Orthophosphate + D-Alanyl-D-alanine (R01150, EC 6.3.2.4). Catalysed by D-alanine-D-alanine ligase: ddl (KPP03845_105303).
* D-Glutamine => D-Glutamate. D-Glutamine + H2O <=> D-Glutamate + Ammonia (R01579, EC 3.5.1.2). Catalysed by glutaminase: glsA (KPP03845_104396); phosphoribosylformylglycinamidine synthase subunit PurQ / glutaminase: purQ (KPP03845_104031).
* D-Glutamate => UDP-N-acetylmuramoyl-L-alanyl-D-glutamate. ATP + UDP-N-acetylmuramoyl-L-alanine + D-Glutamate <=> ADP + Orthophosphate + UDP-N-acetylmuramoyl-L-alanyl-D-glutamate (R02783, EC 6.3.2.9). Catalysed by UDP-N-acetylmuramoylalanine--D-glutamate ligase: murD_2 (KPP03845_102328).
* L-Glutamate <=> D-Glutamate (R00260, EC 5.1.1.3). Catalysed by glutamate racemase: yrpC (KPP03845_101181).
* L-Proline <=> D-Proline (R01255, EC 5.1.1.4). Catalysed by proline racemase: KPP03845_105652, KPP03845_105653.
* LL-2,6-Diaminoheptanedioate <=> meso-2,6-Diaminoheptanedioate (R02735, EC 5.1.1.7). Catalysed by diaminopimelate epimerase: dapF (KPP03845_105491).
* meso-2,6-Diaminoheptanedioate => L-Lysine. meso-2,6-Diaminoheptanedioate <=> L-Lysine + CO2 (R00451, EC 4.1.1.20). Catalysed by diaminopimelate decarboxylase: lysA_1 (KPP03845_100680), lysA_2 (KPP03845_101365), btrK_1 (KPP03845_101388), lysA_3 (KPP03845_103178), btrK_2 (KPP03845_104835), lysA_4 (KPP03845_105090).
